# Sulfur relay system - Candidatus Liberibacter americanus
KEGG pathway lar04122
Organism: Candidatus Liberibacter americanus (Prokaryotes > Bacteria > Alphaproteobacteria > Liberibacter)
The steps and any description are KEGG's general ones. This genome's genes are matched to them by orthology.
Class: Genetic Information Processing > Folding, sorting and degradation

[Genes]
  nifS (lam_628): Cysteine sulfinate desulfinase/cysteine desulfurase [K04487; EC 2.8.1.7]
  trmU (lam_450): tRNA (5-methylaminomethyl-2-thiouridylate)methyltransferase [K00566; EC 2.8.1.13]
